Organism: Nocardia farcinica IFM 10152. Proteins placed by automatic annotation (unreviewed entries).

Sub-pathway: CoA from (R)-pantothenate
Step 3 of 5: phosphopantothenoylcysteine decarboxylase (EC 4.1.1.36); phosphopantothenate--cysteine ligase (CTP) (EC 6.3.2.5). Genes: dfp (NFA_36140, Q5YTM9)
  N-[(R)-4-phosphopantothenoyl]-L-cysteine + H(+) = (R)-4'-phosphopantetheine + CO2 [RHEA:16793]
  (R)-4'-phosphopantothenate + L-cysteine + CTP = N-[(R)-4-phosphopantothenoyl]-L-cysteine + CMP + diphosphate + H(+) [RHEA:19397]

Pathway: coenzyme A biosynthesis (cofactor biosynthesis) in Nocardia farcinica IFM 10152.
